Organism: Halalkalibacter akibai JCM 9157. Proteins placed by automatic annotation (unreviewed entries).

Sub-pathway: glycine from L-serine
Step 1 of 1: glycine hydroxymethyltransferase (EC 2.1.2.1). Genes: glyA (JCM9157_649, W4QNH3)
  (6R)-5,10-methylene-5,6,7,8-tetrahydrofolate + glycine + H2O = (6S)-5,6,7,8-tetrahydrofolate + L-serine [RHEA:15481]

Pathway: glycine biosynthesis (amino-acid biosynthesis) in Halalkalibacter akibai JCM 9157.
